Priestia filamentosa b42 (EU434567)

Carbohydrate-active enzymes of this genome, by CAZy family (locus or protein name [GenBank protein]).
Taxonomy ID: 1402861
Lineage: cellular organisms; Bacteria; Bacillati; Bacillota; Bacilli; Caryophanales; Bacillaceae; Priestia
Glycoside Hydrolases (GH) in 44 proteins; GlycosylTransferases (GT) in 35 proteins; Polysaccharide Lyases (PL) in 3 proteins; Carbohydrate Esterases (CE) in 10 proteins; Carbohydrate-Binding Modules (CBM) in 12 proteins

GH1 (7): PV791_06130 [XKJ32606.1]; PV791_05110 [XKJ32420.1]; PV791_04700 [XKJ32347.1]; PV791_05760 [XKJ32537.1]; PV791_12295 [XKJ33780.1]; PV791_16700 [XKJ29793.1]; PV791_17925 (AscB) [XKJ30030.1]
GH3 (1): PV791_10815 [XKJ33936.1]
GH4 (2): PV791_18145 [XKJ30072.1]; PV791_20655 [XKJ30550.1]
GH13 (4): PV791_04155 (TreC) [XKJ32245.1]; PV791_06670 (AmyS) [XKJ32701.1]; PV791_15730 [XKJ29610.1]; PV791_15815 [XKJ29626.1]
GH14 (1): PV791_15715 [XKJ29607.1]
GH16 (1): PV791_14570 [XKJ29396.1]
GH18 (2): PV791_10190 [XKJ33380.1]; PV791_18320 [XKJ30105.1]
GH18+CE4+GT2 (1): PV791_10185 [XKJ33379.1]
GH23 (2): PV791_03790 [XKJ32179.1]; PV791_16510 [XKJ29755.1]
GH32 (4): PV791_12070 [XKJ33737.1]; PV791_15630 [XKJ29592.1]; PV791_15505 [XKJ29569.1]; PV791_00825 [XKJ31651.1]
GH33 (1): PV791_15420 [XKJ29554.1]
GH36 (1): PV791_18855 [XKJ30207.1]
GH43 (1): PV791_08490 [XKJ33051.1]
GH65 (1): PV791_15780 [XKJ29619.1]
GH68 (1): PV791_00830 [XKJ31652.1]
GH78 (5): PV791_05100 [XKJ32418.1]; PV791_06180 [XKJ32614.1]; PV791_06140 [XKJ32608.1]; PV791_04750 [XKJ32355.1]; PV791_05755 [XKJ32536.1]
GH105 (3): PV791_10575 [XKJ33453.1]; PV791_12165 (fragment) [XKJ33754.1]; PV791_08185 [XKJ32992.1]
GH171 (1): PV791_10820 [XKJ33499.1]
GH188 (1): PV791_18700 [XKJ30178.1]
GHnc (1): PV791_24840 [XKJ31323.1]
GT1 (4): PV791_13535 [XKJ29196.1]; PV791_24700 (PssE) (fragment) [XKJ31296.1]; PV791_24705 (PssD) (fragment) [XKJ31297.1]; PV791_11175 [XKJ33567.1]
GT2 (10): PV791_09365 [XKJ33221.1]; PV791_18980 [XKJ30232.1]; PV791_04330 [XKJ32279.1]; PV791_06885 [XKJ32740.1]; PV791_24790 [XKJ31314.1]; PV791_24760 [XKJ31308.1]; PV791_16340 [XKJ29724.1]; PV791_06850 [XKJ32735.1]; PV791_04540 [XKJ32319.1]; PV791_11435 [XKJ33619.1]
GT2+GT2 (2): PV791_02345 [XKJ31920.1]; PV791_02350 (fragment) [XKJ31921.1]
GT4 (7): PV791_18995 [XKJ30235.1]; PV791_24710 [XKJ31298.1]; PV791_04505 [XKJ32312.1]; PV791_04535 [XKJ32318.1]; PV791_07880 (BshA) [XKJ32933.1]; PV791_18990 [XKJ30234.1]; PV791_23270 [XKJ31042.1]
GT26 (1): PV791_24855 [XKJ31326.1]
GT28 (2): PV791_20150 (MurG) [XKJ30452.1]; PV791_17785 [XKJ30002.1]
GT51 (4): PV791_25235 (MtgA) [XKJ34046.1]; PV791_03380 [XKJ32099.1]; PV791_07945 [XKJ32945.1]; PV791_22915 [XKJ30972.1]
GT119 (3): PV791_20155 (SpovE) [XKJ30453.1]; PV791_08835 [XKJ33116.1]; PV791_07785 [XKJ32914.1]
GTnc+GTnc (1): PV791_16335 [XKJ29723.1]
PL1 (1): PV791_12135 [XKJ33947.1]
PL9 (1): PV791_06975 [XKJ32757.1]
PL11 (1): PV791_12175 [XKJ33756.1]
CE4 (6): PV791_06410 [XKJ33910.1]; PV791_00880 (PdaB) [XKJ31662.1]; PV791_17795 [XKJ30004.1]; PV791_02585 (PdaA) [XKJ33873.1]; PV791_02375 [XKJ31926.1]; PV791_19490 [XKJ30327.1]
CE8 (1): PV791_12125 [XKJ33747.1]
CE9 (1): PV791_02210 (NagA) [XKJ31895.1]
CE12 (1): PV791_12130 [XKJ33748.1]
CBM50 (5): PV791_22245 [XKJ30848.1]; PV791_20560 [XKJ30531.1]; PV791_22070 (SafA) [XKJ30814.1]; PV791_11915 [XKJ33707.1]; PV791_16175 [XKJ29695.1]
CBM50+CBM50 (3): PV791_04650 [XKJ32338.1]; PV791_01235 [XKJ31721.1]; PV791_07390 [XKJ32836.1]
CBM50+CBM50+CBM50 (1): PV791_24875 [XKJ31330.1]
CBM50+CBM50+GH18 (2): PV791_11875 [XKJ33700.1]; PV791_00065 [XKJ31505.1]
CBM67+GH78 (1): PV791_04710 [XKJ32349.1]